A KEGG organism pathway
Organism: Sphingomonas hankookensis (Prokaryotes > Bacteria > Alphaproteobacteria > Sphingomonas)
Projected from a reference pathway through KEGG orthologs, so not all of it need apply to this organism.

[Reaction sequence 1 (genes listed for only part of it)]
1. D-Glucose 1-phosphate => UDP-glucose. UTP + D-Glucose 1-phosphate <=> Diphosphate + UDP-glucose (R00289, EC 2.7.7.9). Catalysed by UTP--glucose-1-phosphate uridylyltransferase: galU (PPZ50_16790).
2. UDP-glucose => Amylose. Reaction R00292. No gene is listed for this step.
3. From the substrate of step 1: D-Glucose 1-phosphate => ADP-glucose. ATP + D-Glucose 1-phosphate <=> Diphosphate + ADP-glucose (R00948, EC 2.7.7.27). Catalysed by glucose-1-phosphate adenylyltransferase: glgC (PPZ50_09835).
4. ADP-glucose => Amylose. ADP-glucose + Amylose <=> ADP + Amylose (R02421, EC 2.4.1.21). Catalysed by starch synthase: glgA (PPZ50_09830).
5. Amylose <=> Starch (R02110, EC 2.4.1.18). Catalysed by 1,4-alpha-glucan branching enzyme: glgB (PPZ50_09840).

[Reaction sequence 2]
1. Starch => D-Glucose 1-phosphate. Starch + Orthophosphate <=> Amylose + D-Glucose 1-phosphate (R02111, EC 2.4.1.1). Catalysed by glycogen phosphorylase: PPZ50_09845; glycogen debranching enzyme: glgX (PPZ50_09825).
2. D-Glucose 1-phosphate <=> D-Glucose 6-phosphate (R08639, EC 5.4.2.2). Catalysed by phosphoglucomutase: PPZ50_16725.

[Further reactions]
alpha,alpha-Trehalose => D-Glucose. alpha,alpha-Trehalose + H2O <=> 2 D-Glucose (R00010, EC 3.2.1.28). Catalysed by alpha,alpha-trehalase: treF (PPZ50_06805).
D-Glucose 6-phosphate <=> D-Fructose 6-phosphate (R00771, EC 5.3.1.9). Catalysed by glucose-6-phosphate isomerase: pgi (PPZ50_08085).
UDP-glucose + D-Glucose 6-phosphate => alpha,alpha'-Trehalose 6-phosphate. UDP-glucose + alpha-D-Glucose 6-phosphate <=> UDP + alpha,alpha'-Trehalose 6-phosphate (R02737, EC 2.4.1.15). Catalysed by trehalose 6-phosphate synthase: PPZ50_15595.
alpha,alpha'-Trehalose 6-phosphate => alpha,alpha-Trehalose. alpha,alpha'-Trehalose 6-phosphate + H2O <=> alpha,alpha-Trehalose + Orthophosphate (R02778, EC 3.1.3.12). Catalysed by trehalose 6-phosphate phosphatase: otsB (PPZ50_15585).
Cellobiose => D-Glucose. Cellobiose + H2O <=> 2 D-Glucose (R00306, EC 3.2.1.21). Catalysed by beta-glucosidase: PPZ50_09755, PPZ50_10970, PPZ50_11365, PPZ50_14195, PPZ50_14700, PPZ50_00615, PPZ50_06135; beta-glucosidase: PPZ50_10980.
Cellulose => Cellodextrin. Cellulose + H2O <=> Cellulose + Cellodextrin (R11307, EC 3.2.1.4). Catalysed by endoglucanase: PPZ50_01205.
Cellodextrin => Cellobiose + D-Glucose. Cellodextrin + (n-2) H2O <=> (n-2) D-Glucose + Cellobiose (R02887, EC 3.2.1.21). Catalysed by beta-glucosidase: PPZ50_09755, PPZ50_10970, PPZ50_11365, PPZ50_14195, PPZ50_14700, PPZ50_00615, PPZ50_06135; beta-glucosidase: PPZ50_10980.
Cellodextrin <=> Cellobiose (R11308, EC 3.2.1.4). Catalysed by endoglucanase: PPZ50_01205.
Maltose => D-Glucose. Maltose + H2O <=> 2 D-Glucose (R00028, EC 3.2.1.20). Catalysed by alpha-glucosidase: PPZ50_09245, PPZ50_09810, PPZ50_09815.
UDP-glucose => Sucrose 6'-phosphate. UDP-glucose + D-Fructose 6-phosphate <=> UDP + Sucrose 6'-phosphate (R00766, EC 2.4.1.14). Catalysed by sucrose-phosphate synthase: PPZ50_01320.
Sucrose => D-Glucose + D-Fructose. Sucrose + H2O <=> D-Fructose + D-Glucose (R00801, EC 3.2.1.20). Catalysed by alpha-glucosidase: PPZ50_09245, PPZ50_09810, PPZ50_09815.
D-Fructose => D-Fructose 6-phosphate. ATP + D-Fructose <=> ADP + D-Fructose 6-phosphate (R00760, EC 2.7.1.4). Catalysed by fructokinase: PPZ50_14690, PPZ50_00635.
beta-D-Glucoside => D-Glucose. beta-D-Glucoside + H2O <=> D-Glucose + ROH (R03527, EC 3.2.1.21). Catalysed by beta-glucosidase: PPZ50_09755, PPZ50_10970, PPZ50_11365, PPZ50_14195, PPZ50_14700, PPZ50_00615, PPZ50_06135; beta-glucosidase: PPZ50_10980.

This pathway is Starch and sucrose metabolism - Sphingomonas hankookensis.
KEGG pathway shan00500
Class: Metabolism > Carbohydrate metabolism

[Modules complete in this genome]
Glycogen biosynthesis, glucose-1P => glycogen/starch (M00854)
